Type II secretion/Type IV pili in Cloacibacillus porcorum CL-84 T

Genome GCF_001701045.1 (Synergistota); 14 of 27 orthologous groups present.

- GspC, Type II secretion system/type IV pili GspC/PulC/PilP protein, contains PDZ domain (COG3031): BED41_RS12655 (WP_066746952.1, 330 aa)
- GspD, Type II/type III secretion systems/type IV pilus secretin GspD/PulD/PilQ/YscC/InvG/EscC/HrcC,GspD/ SctC family (COG1450): BED41_RS09730 (WP_066745384.1, 617 aa), BED41_RS12645 (WP_229712310.1, 681 aa)
- GspE, Type II secretion system/type IV pilus assembly ATPase GspE/PulE/PilB (COG2804): BED41_RS09725 (WP_066745380.1, 572 aa), BED41_RS12640 (WP_066746944.1, 498 aa)
- GspF, Type II secretion system/type IV pilus membrane platform protein GspF/PulF/PilC (COG1459): BED41_RS09770 (WP_066745409.1, 416 aa), BED41_RS12635 (WP_066746941.1, 389 aa)
- GspL, Type II secretion system/type IV pilus alignment protein GspL/PulL/PilM (COG4972): BED41_RS09750 (WP_066745397.1, 316 aa)
- GspM, Type II secretion system/type IV pilus alignment protein GspM/PulM/PilN (COG3166): BED41_RS09745 (WP_066745394.1, 210 aa)
- GspO, Type II secretion system/type IV prepilin peptidase GspO/PulO/PilD (COG1989): BED41_RS14080 (WP_066747687.1, 259 aa)
- GspO, Type II secretion system/type IV prepilin peptidase GspO/PulO/PilD (COG2165): BED41_RS09765 (WP_066745406.1, 151 aa), BED41_RS12680 (WP_066746967.1, 222 aa), BED41_RS14475 (WP_281691789.1, 150 aa)
- PulJ, Type II secretion system protein PulJ/XcpW (COG4795): BED41_RS12650 (WP_157102356.1, 155 aa)
- PilE, Type IV pilus minor pilin/pseudopilin PilE (COG4968): BED41_RS11225 (WP_066746195.1, 159 aa)
- PilJ, PilJ domain of type IV pilus chemoreceptor PilJ (COG6004): BED41_RS01615 (WP_066742235.1, 607 aa)
- PilT, Type IV pilus retraction ATPase PilT/PilU (COG2805): BED41_RS09720 (WP_066745378.1, 357 aa)
- PilV, Type IV pilus minor pilin/pseudopilin PilV (COG4967): BED41_RS03225 (WP_066743043.1, 125 aa)
- PilW, Type IV pilus minor pilin/pseudopilin PilW (COG4966): BED41_RS03220 (WP_066743041.1, 966 aa)
Not found in this genome: EpsS (COG6003), FimT (COG4970), GspN (COG6001), GspS (COG6002), ComE (COG4796), PilO (COG3167), FimV (COG3170), PilA (COG4969), PilF (COG3063), PilX (COG4726), PilY1 (COG3419), PilX2 (COG6006), PilY2 (COG6005)
